Phosphatidylcholine biosynthesis in Leucosporidium creatinivorum

Class: Phospholipid metabolism. Proteins placed by automatic annotation (unreviewed entries).

Member: phosphatidylethanolamine N-methyltransferase (EC 2.1.1.17). Genes: BCR35DRAFT_302643 (A0A1Y2FQZ5)
  a 1,2-diacyl-sn-glycero-3-phosphoethanolamine + S-adenosyl-L-methionine = a 1,2-diacyl-sn-glycero-3-phospho-N-methylethanolamine + S-adenosyl-L-homocysteine + H(+) [RHEA:11164]
